Sec pathway in Dermatophilus congolensis NCTC13039

Genome GCF_900187045.1 (Actinomycetota); 7 of 9 orthologous groups present.

- SecA, Preprotein translocase subunit SecA (COG0653): CKV89_RS06380 (WP_028327920.1, 906 aa)
- SecE, Preprotein translocase subunit SecE (COG0690): CKV89_RS10035 (WP_028326562.1, 86 aa)
- SecG, Protein translocase subunit SecG (COG1314): CKV89_RS08635 (WP_028326324.1, 81 aa)
- SecY, Preprotein translocase subunit SecY (COG0201): CKV89_RS09870 (WP_028326530.1, 439 aa)
- Srp, Signal recognition particle GTPase Srp/Ffh (COG0541): CKV89_RS05175 (WP_028327004.1, 560 aa)
- FtsY, Signal recognition particle GTPase FtsY (COG0552): CKV89_RS05165 (WP_084440970.1, 389 aa)
- YidC, Membrane protein insertase Oxa1/YidC/SpoIIIJ (COG0706): CKV89_RS02140 (WP_028327209.1, 346 aa), CKV89_RS06715 (WP_028327869.1, 277 aa)
Not found in this genome: SecB (COG1952), Oxa1 (COG1422)
